N(7)-methylguanine-tRNA biosynthesis in Serratia ficaria

Class: tRNA modification. Proteins placed by automatic annotation (unreviewed entries).

Member: tRNA (guanine(46)-N(7))-methyltransferase (EC 2.1.1.33). Genes: trmB (SAMEA4384070_04158, A0A240CBT4)
  guanosine(46) in tRNA + S-adenosyl-L-methionine = N(7)-methylguanosine(46) in tRNA + S-adenosyl-L-homocysteine [RHEA:42708]
